Human immunodeficiency virus 1 infection - Rhinopithecus bieti (black snub-nosed monkey)
KEGG pathway rbb05170
Organism: Rhinopithecus bieti (black snub-nosed monkey) (Eukaryotes > Animals > Mammals > Primates)
Projected from a reference pathway through KEGG orthologs, so not all of it need apply to this organism.
Class: Human Diseases > Infectious disease: viral

Human immunodeficiency virus type 1 (HIV-1) , the causative agent of AIDS (acquired immunodeficiency syndrome), is a lentivirus belonging to the Retroviridae family. The primary cell surface receptor for HIV-1, the CD4 protein, and the co-receptor for HIV-1, either CCR5 or CXCR4, are found on macrophages and T lymphocytes. At the earliest step, sequential binding of virus envelope (Env) glycoprotein gp120 to CD4 and the co-receptor CCR5 or CXCR4 facilitates HIV-1 entry and has the potential to trigger critical signaling that may favor viral replication. At advanced stages of the disease, HIV-1 infection results in dramatic induction of T-cell (CD4+ T and CD8+ T cell) apoptosis both in infected and uninfected bystander T cells, a hallmark of HIV-1 pathogenesis. On the contrary, macrophages are resistant to the cytopathic effect of HIV-1 and produce virus for longer periods of time.

## Interactions and regulation (reference wiring, genes placed by orthology)
* BTRC group (BTRC, FBXW11, SKP1, CUL1, RBX1, 108540597 [SKP1], 108544295 [SKP1]) inhibits CD4 by ubiquitination.
* CXCR4 activates GNAI3/GNAI1/GNAI2, GNAQ/GNA11 and GNB1 group (GNB1, GNB2, GNB3, GNB4, GNB5, GNG2, GNG3, GNG4, GNG5, GNG7, GNG8, GNG12, GNG13, GNGT2, 108515100 [GNG5], 108521438 [GNG10], 108517188 [GNG11], 108517177 [GNGT1]).
* CXCR4 indirectly activates TNF.
* GNAI3/GNAI1/GNAI2 activates PIK3CB group (PIK3CB, PIK3CA, PIK3CD, PIK3R3, PIK3R2, PIK3R1).
* PIK3CB group activates PTK2 and HRAS/KRAS/NRAS.
* PIK3CB group activates Phosphatidylinositol-3,4,5-trisphosphate.
* Phosphatidylinositol-3,4,5-trisphosphate activates AKT3/AKT2/AKT1.
* AKT3/AKT2/AKT1 inhibits BAD by phosphorylation.
* AKT3/AKT2/AKT1 indirectly activates MTOR and NFKB1/RELA.
* MTOR activates RPS6KB2/RPS6KB1 by phosphorylation.
* NFKB1/RELA indirectly activates FOS/JUN.
* PTK2 activates PTK2B.
* PTK2B binds PXN and CRKL/CRK.
* HRAS/KRAS/NRAS activates RAF1.
* RAF1 activates MAP2K1/MAP2K2 by phosphorylation.
* MAP2K1/MAP2K2 activates MAPK3/MAPK1 by phosphorylation.
* GNAQ/GNA11 activates PLCG1/PLCG2.
* PLCG1/PLCG2 activates D-myo-Inositol 1,4,5-trisphosphate and Diacylglycerol.
* Diacylglycerol indirectly activates PRKCA/PRKCB/PRKCG.
* D-myo-Inositol 1,4,5-trisphosphate activates ITPR1/ITPR2/ITPR3.
* TNF activates TNFRSF1B.
* TNFRSF1B indirectly inhibits BCL2L1.
* GNB1 group activates RAC1 group (RAC1, RAC2, RAC3, 108515883 [RAC1]).
* RAC1 group activates PAK1 group (PAK1, PAK2, PAK4, PAK5, PAK6, 108522676 [PAK3]).
* PAK1 group activates LIMK1/LIMK2.
* LIMK1/LIMK2 activates CFL2/CFL1/108532943 [CFL].
* CCR5 activates GNAI3/GNAI1/GNAI2, GNAQ/GNA11 and GNB1 group.
* CCR5 indirectly activates TNF.
* Calcium cation activates CALML6 group (CALML6, CALM2, CALML4, CALML3, CALML5, CALM3, CALM1, 108533995 [CALM]) and PRKCA/PRKCB/PRKCG.
* CALML6 group binds PPP3CB group (PPP3CB, PPP3CC, PPP3R2, 108542795 [PPP3C]).
* PPP3CB group activates NFATC1 group (NFATC1, NFATC2, NFATC3, NFATC4) by dephosphorylation.
* TLR2 activates MYD88.
* MYD88 activates the complex of IRAK1 + IRAK4.
* The complex of IRAK1 + IRAK4 activates TRAF6.
* TRAF6 activates the complex of MAP3K7 + TAB1 + TAB2.
* The complex of MAP3K7 + TAB1 + TAB2 activates CHUK/IKBKB/IKBKG.
* The complex of MAP3K7 + TAB1 + TAB2 indirectly activates MAPK3/MAPK1, MAPK14 group (MAPK14, MAPK13, MAPK12, MAPK11) and MAPK8/MAPK10/MAPK9.
* MAPK14 group activates FOS/JUN.
* FOS/JUN induces expression of TNF.
* TLR4 activates MYD88.
* NFKB1/RELA induces expression of IFNA8 group (IFNA8, IFNA6, 108525122 [IFNA], 108538560 [IFNA], 108525752 [IFNA], 108536996 [IFNA], 108537115 [IFNA]), IFNB1 and TNF.
* CGAS activates Cyclic GMP-AMP.
* Cyclic GMP-AMP activates STING1.
* STING1 activates TBK1.
* TBK1 activates IRF3 by phosphorylation.
* IRF3 induces expression of IFNA8 group, IFNB1, APOBEC3G group (APOBEC3G, APOBEC3H, APOBEC3A, 108526035 [APOBEC3], 108521467 [APOBEC3], 108521468 [APOBEC3], 108521469 [APOBEC3]), SAMHD1, TRIM5 and BST2.
* TNF activates TNFRSF1A.
* TNFRSF1A activates the complex of RIPK1 + TRADD + TRAF5 and the complex of FADD + TRADD.
* The complex of FADD + TRADD activates CASP8.
* CASP8 activates 108512689 [CASP3] and BID.
* BID activates BAX and BAK1.
* BAK1 activates CYCS group (CYCS, 108530087 [CYC], 108532915 [CYC], 108535521 [CYC], 108538827 [CYC], 108536287 [CYC], 108524923 [CYC], 108523439 [CYC], 108533297 [CYC]).
* CYCS group activates CASP9.
* CASP9 activates 108512689 [CASP3].
* BAX activates CYCS group.
* The complex of RIPK1 + TRADD + TRAF5 + TRAF2 activates CHUK/IKBKB/IKBKG, MAP2K3/MAP2K6 and MAP2K7.
* MAP2K7 activates MAPK8/MAPK10/MAPK9 by phosphorylation.
* MAPK8/MAPK10/MAPK9 activates FOS/JUN.
* MAP2K3/MAP2K6 activates MAPK14 group by phosphorylation.
* FASLG activates FAS.
* FAS activates the complex of FADD + TRADD.
* BAD inhibits BCL2.
* BCL2 inhibits BAX and BAK1.
* The complex of CUL4A/CUL4B/108522824 [CUL4] + DDB1 + DCAF1 indirectly activates ATM/ATR.
* ATM/ATR activates CHEK1 by phosphorylation.
* CHEK1 activates WEE1/WEE2 by phosphorylation.
* CHEK1 inhibits CDC25C by phosphorylation.
* CDC25C activates CDK1 by dephosphorylation.
* WEE1/WEE2 inhibits CDK1 by phosphorylation.
* CD3E group (CD3E, CD3G, CD3D, CD247) indirectly inhibits FASLG.
* The complex of TAP1/TAP2 + TAPBP binds the complex of PDIA3 + CALR/108531812 [CALR].
* The complex of PDIA3 + CALR/108531812 [CALR] binds 108543093 [MHC1] group (108543093 [MHC1], 108543097 [MHC1], 108525667 [MHC1], 108528429 [MHC1], 108528432 [MHC1], 108528436 [MHC1], 108522562 [MHC1]).
* 108543093 [MHC1] group binds B2M.
* 108543093 [MHC1] group changes state to 108543093 [MHC1] group.
* 108543093 [MHC1] group binds AP1B1 group (AP1B1, AP1G2, AP1G1, AP1M2, AP1M1, AP1S1, AP1S3, 108540105 [AP1S1_2]).
* The complex of ELOB/108531561 [ELOB] + CUL5 + ELOC/108534614 [ELOC] + RNF7 activates APOBEC3G group by ubiquitination.

## Genes
* CD4 (108542050): T-cell surface glycoprotein CD4 isoform X1 [K06454]
* BTRC (108515136): F-box/WD repeat-containing protein 1A isoform X1 [K03362]
* FBXW11 (108513614): LOW QUALITY PROTEIN: F-box/WD repeat-containing protein 11 [K03362]
* SKP1 (108529558): LOW QUALITY PROTEIN: S-phase kinase-associated protein 1 [K03094]
* 108540597: S-phase kinase-associated protein 1-like [K03094]
* 108544295: S-phase kinase-associated protein 1 [K03094]
* CUL1 (108522304): cullin-1 [K03347]
* RBX1 (108528465): E3 ubiquitin-protein ligase RBX1 [K03868; EC 2.3.2.32]
* CXCR4 (108539652): C-X-C chemokine receptor type 4 [K04189]
* CCR5 (108517666): C-C chemokine receptor type 5 [K04180]
* GNAI3 (108519632): guanine nucleotide-binding protein G(k) subunit alpha [K04630]
* GNAI1 (108534866): LOW QUALITY PROTEIN: guanine nucleotide-binding protein G(i) subunit alpha-1 [K04630]
* GNAI2 (108526962): guanine nucleotide-binding protein G(i) subunit alpha-2 isoform X1 [K04630]
* PIK3CB (108544591): LOW QUALITY PROTEIN: phosphatidylinositol 4,5-bisphosphate 3-kinase catalytic subunit beta isoform [K00922; EC 2.7.1.153]
* PIK3CA (108532960): LOW QUALITY PROTEIN: phosphatidylinositol 4,5-bisphosphate 3-kinase catalytic subunit alpha isoform [K00922; EC 2.7.1.153]
* PIK3CD (108539355): phosphatidylinositol 4,5-bisphosphate 3-kinase catalytic subunit delta isoform isoform X1 [K00922; EC 2.7.1.153]
* PIK3R3 (108535636): phosphatidylinositol 3-kinase regulatory subunit gamma isoform X1 [K02649]
* PIK3R2 (108534276): phosphatidylinositol 3-kinase regulatory subunit beta [K02649]
* PIK3R1 (108541175): phosphatidylinositol 3-kinase regulatory subunit alpha isoform X1 [K02649]
* PTK2 (108544148): focal adhesion kinase 1 [K05725; EC 2.7.10.2]
* PTK2B (108537591): protein-tyrosine kinase 2-beta isoform X1 [K05871; EC 2.7.10.2]
* PXN (108533999): paxillin isoform X1 [K05760]
* CRKL (108536084): crk-like protein [K04438]
* CRK (108524318): adapter molecule crk isoform X1 [K04438]
* AKT3 (108512498): RAC-gamma serine/threonine-protein kinase [K04456; EC 2.7.11.1]
* AKT2 (108539069): RAC-beta serine/threonine-protein kinase isoform X1 [K04456; EC 2.7.11.1]
* AKT1 (108521880): LOW QUALITY PROTEIN: RAC-alpha serine/threonine-protein kinase [K04456; EC 2.7.11.1]
* MTOR (108539366): serine/threonine-protein kinase mTOR isoform X1 [K07203; EC 2.7.11.1]
* RPS6KB2 (108518621): ribosomal protein S6 kinase beta-2 isoform X1 [K04688; EC 2.7.11.1]
* RPS6KB1 (108533071): LOW QUALITY PROTEIN: ribosomal protein S6 kinase beta-1 [K04688; EC 2.7.11.1]
* NFKB1 (108532817): nuclear factor NF-kappa-B p105 subunit isoform X1 [K02580]
* RELA (108543519): transcription factor p65 [K04735]
* FOS (108534930): proto-oncogene c-Fos [K04379]
* JUN (108532921): transcription factor AP-1 [K04448]
* BAD (108542734): bcl2-associated agonist of cell death isoform X1 [K02158]
* HRAS (108543525): GTPase HRas isoform X1 [K02833]
* KRAS (108523748): GTPase KRas isoform X1 [K07827]
* NRAS (108528122): GTPase NRas [K07828]
* RAF1 (108517986): RAF proto-oncogene serine/threonine-protein kinase isoform X1 [K04366; EC 2.7.11.1]
* MAP2K1 (108514672): dual specificity mitogen-activated protein kinase kinase 1 [K04368; EC 2.7.12.2]
* MAP2K2 (108512087): dual specificity mitogen-activated protein kinase kinase 2 [K04369; EC 2.7.12.2]
* MAPK3 (108523695): mitogen-activated protein kinase 3 isoform X1 [K04371; EC 2.7.11.24]
* MAPK1 (108536070): mitogen-activated protein kinase 1 [K04371; EC 2.7.11.24]
* GNAQ (108542641): guanine nucleotide-binding protein G(q) subunit alpha isoform X1 [K04634]
* GNA11 (108512657): guanine nucleotide-binding protein subunit alpha-11 [K04635]
* PLCG1 (108519825): 1-phosphatidylinositol 4,5-bisphosphate phosphodiesterase gamma-1 isoform X1 [K01116; EC 3.1.4.11]
* PLCG2 (108539491): 1-phosphatidylinositol 4,5-bisphosphate phosphodiesterase gamma-2 isoform X1 [K05859; EC 3.1.4.11]
* ITPR1 (108528737): inositol 1,4,5-trisphosphate receptor type 1 isoform X1 [K04958]
* ITPR2 (108523739): LOW QUALITY PROTEIN: inositol 1,4,5-trisphosphate receptor type 2 [K04959]
* ITPR3 (108516255): inositol 1,4,5-trisphosphate receptor type 3 [K04960]
* CALML6 (108536001): calmodulin-like protein 6 isoform X1 [K02183]
* CALM2 (108512653): calmodulin [K02183]
* CALML4 (108514692): LOW QUALITY PROTEIN: calmodulin-like protein 4 [K02183]
* CALML3 (108529886): calmodulin-like protein 3 [K02183]
* CALML5 (108529898): calmodulin-like protein 5 [K02183]
* CALM3 (108531068): calmodulin isoform X1 [K02183]
* 108533995: calmodulin [K02183]
* CALM1 (108535906): calmodulin [K02183]
* 108542795: serine/threonine-protein phosphatase 2B catalytic subunit alpha isoform [K04348; EC 3.1.3.16]
* PPP3CB (108516875): serine/threonine-protein phosphatase 2B catalytic subunit beta isoform isoform X1 [K04348; EC 3.1.3.16]
* PPP3CC (108540785): serine/threonine-protein phosphatase 2B catalytic subunit gamma isoform isoform X1 [K04348; EC 3.1.3.16]
* PPP3R2 (108537161): calcineurin subunit B type 2 [K06268]
* NFATC1 (108525049): nuclear factor of activated T-cells, cytoplasmic 1 isoform X1 [K04446]
* NFATC2 (108539466): nuclear factor of activated T-cells, cytoplasmic 2 isoform X1 [K17332]
* NFATC3 (108515354): nuclear factor of activated T-cells, cytoplasmic 3 [K17333]
* NFATC4 (108540953): LOW QUALITY PROTEIN: nuclear factor of activated T-cells, cytoplasmic 4 [K17334]
* PRKCA (108517746): protein kinase C alpha type [K02677; EC 2.7.11.13]
* PRKCB (108538857): protein kinase C beta type [K19662; EC 2.7.11.13]
* PRKCG (108529452): protein kinase C gamma type [K19663; EC 2.7.11.13]
* GNB1 (108536033): guanine nucleotide-binding protein G(I)/G(S)/G(T) subunit beta-1 [K04536]
* GNB2 (108538195): guanine nucleotide-binding protein G(I)/G(S)/G(T) subunit beta-2 [K04537]
* GNB3 (108542034): guanine nucleotide-binding protein G(I)/G(S)/G(T) subunit beta-3 isoform X1 [K07825]
* GNB4 (108532909): guanine nucleotide-binding protein subunit beta-4 [K04538]
* GNB5 (108538179): guanine nucleotide-binding protein subunit beta-5 [K04539]
* GNG2 (108513682): guanine nucleotide-binding protein G(I)/G(S)/G(O) subunit gamma-2 isoform X1 [K07826]
* GNG3 (108533573): guanine nucleotide-binding protein G(I)/G(S)/G(O) subunit gamma-3 [K04540]
* GNG4 (108522231): guanine nucleotide-binding protein G(I)/G(S)/G(O) subunit gamma-4 [K04541]
* 108515100: guanine nucleotide-binding protein G(I)/G(S)/G(O) subunit gamma-5 [K04542]
* GNG5 (108527696): guanine nucleotide-binding protein G(I)/G(S)/G(O) subunit gamma-5 [K04542]
* GNG7 (108531452): guanine nucleotide-binding protein G(I)/G(S)/G(O) subunit gamma-7 [K04543]
* GNG8 (108531050): guanine nucleotide-binding protein G(I)/G(S)/G(O) subunit gamma-8 [K04544]
* 108521438: guanine nucleotide-binding protein G(I)/G(S)/G(O) subunit gamma-10 [K04545]
* 108517188: guanine nucleotide-binding protein G(I)/G(S)/G(O) subunit gamma-11 [K04546]
* GNG12 (108532869): guanine nucleotide-binding protein G(I)/G(S)/G(O) subunit gamma-12 [K04347]
* GNG13 (108519469): guanine nucleotide-binding protein G(I)/G(S)/G(O) subunit gamma-13 [K04547]
* 108517177: guanine nucleotide-binding protein G(T) subunit gamma-T1 [K04548]
* GNGT2 (108516491): guanine nucleotide-binding protein G(I)/G(S)/G(O) subunit gamma-T2 [K04549]
* RAC1 (108523982): ras-related C3 botulinum toxin substrate 1 [K04392]
* 108515883: ras-related C3 botulinum toxin substrate 1-like isoform X1 [K04392]
* RAC2 (108512764): ras-related C3 botulinum toxin substrate 2 [K07860]
* RAC3 (108534092): ras-related C3 botulinum toxin substrate 3 isoform X1 [K07861]
* PAK1 (108543210): serine/threonine-protein kinase PAK 1 isoform X1 [K04409; EC 2.7.11.1]
* PAK2 (108542265): serine/threonine-protein kinase PAK 2 [K04410; EC 2.7.11.1]
* 108522676: serine\/threonine-protein kinase PAK 3 [K05733; EC 2.7.11.1]
* PAK4 (108539083): LOW QUALITY PROTEIN: serine/threonine-protein kinase PAK 4 [K05734; EC 2.7.11.1]
* PAK5 (108527563): serine/threonine-protein kinase PAK 7 [K05736; EC 2.7.11.1]
* PAK6 (108526909): serine/threonine-protein kinase PAK 6 [K05735; EC 2.7.11.1]
* LIMK1 (108526525): LIM domain kinase 1 isoform X1 [K05743; EC 2.7.11.1]
* LIMK2 (108527615): LIM domain kinase 2 isoform X1 [K05744; EC 2.7.11.1]
* CFL2 (108538680): cofilin-2 isoform X1 [K05765]
* CFL1 (108518638): cofilin-1 isoform X1 [K05765]
* 108532943: LOW QUALITY PROTEIN: cofilin-1-like [K05765]
* TNF (108520255): tumor necrosis factor isoform X1 [K03156]
* TNFRSF1B (108539384): tumor necrosis factor receptor superfamily member 1B isoform X1 [K05141]
* BCL2L1 (108524131): bcl-2-like protein 1 isoform X1 [K04570]
* TLR2 (108529041): toll-like receptor 2 [K10159]
* TLR4 (108530054): toll-like receptor 4 isoform X1 [K10160]
* MYD88 (108512239): myeloid differentiation primary response protein MyD88 isoform X1 [K04729]
* IRAK4 (108539989): interleukin-1 receptor-associated kinase 4 [K04733; EC 2.7.11.1]
* IRAK1 (108535063): LOW QUALITY PROTEIN: interleukin-1 receptor-associated kinase 1 [K04730; EC 2.7.11.1]
* TRAF6 (108535559): TNF receptor-associated factor 6 isoform X1 [K03175; EC 2.3.2.27]
* TAB1 (108520466): TGF-beta-activated kinase 1 and MAP3K7-binding protein 1 [K04403]
* TAB2 (108536673): TGF-beta-activated kinase 1 and MAP3K7-binding protein 2 [K04404]
* MAP3K7 (108539499): mitogen-activated protein kinase kinase kinase 7 isoform X1 [K04427; EC 2.7.11.25]
* CHUK (108535077): inhibitor of nuclear factor kappa-B kinase subunit alpha isoform X1 [K04467; EC 2.7.11.10]
* IKBKB (108540719): inhibitor of nuclear factor kappa-B kinase subunit beta isoform X1 [K07209; EC 2.7.11.10]
* IKBKG (108518784): NF-kappa-B essential modulator [K07210]
* NFKBIA (108519636): NF-kappa-B inhibitor alpha [K04734]
* 108525122: interferon alpha [K05414]
* 108538560: interferon alpha [K05414]
* 108525752: interferon alpha [K05414]
* IFNA8 (108536968): LOW QUALITY PROTEIN: interferon alpha-8 [K05414]
* 108536996: interferon alpha [K05414]
* 108537115: interferon alpha [K05414]
* IFNA6 (108537124): interferon alpha-6 [K05414]
* IFNB1 (108538565): interferon beta [K05415]
* MAPK14 (108528326): mitogen-activated protein kinase 14 isoform X1 [K04441; EC 2.7.11.24]
* MAPK13 (108528327): mitogen-activated protein kinase 13 [K04441; EC 2.7.11.24]
* MAPK12 (108539403): mitogen-activated protein kinase 12 isoform X1 [K04441; EC 2.7.11.24]
* MAPK11 (108539422): mitogen-activated protein kinase 11 [K04441; EC 2.7.11.24]
* MAPK8 (108537794): mitogen-activated protein kinase 8 [K04440; EC 2.7.11.24]
* MAPK10 (108521141): mitogen-activated protein kinase 10 isoform X1 [K04440; EC 2.7.11.24]
* MAPK9 (108517508): mitogen-activated protein kinase 9 isoform X1 [K04440; EC 2.7.11.24]
* CGAS (108529201): cyclic GMP-AMP synthase [K17834; EC 2.7.7.86]
* STING1 (108544077): stimulator of interferon genes protein [K12654]
* TBK1 (108529966): LOW QUALITY PROTEIN: serine/threonine-protein kinase TBK1 [K05410; EC 2.7.11.10]
* IRF3 (108535826): interferon regulatory factor 3 [K05411]
* APOBEC3G (108520475): DNA dC->dU-editing enzyme APOBEC-3G isoform X1 [K18750; EC 3.5.4.-]
* APOBEC3H (108520477): DNA dC->dU-editing enzyme APOBEC-3H isoform X1 [K18750; EC 3.5.4.-]
* 108526035: DNA dC->dU-editing enzyme APOBEC-3A-like [K18750; EC 3.5.4.-]
* APOBEC3A (108521436): DNA dC->dU-editing enzyme APOBEC-3A isoform X1 [K18750; EC 3.5.4.-]
* 108521467: DNA dC->dU-editing enzyme APOBEC-3F isoform X1 [K18750; EC 3.5.4.-]
* 108521468: DNA dC->dU-editing enzyme APOBEC-3F-like [K18750; EC 3.5.4.-]
* 108521469: DNA dC->dU-editing enzyme APOBEC-3B-like isoform X1 [K18750; EC 3.5.4.-]
* SAMHD1 (108519837): deoxynucleoside triphosphate triphosphohydrolase SAMHD1 [K22544; EC 3.1.5.-]
* TRIM5 (108538965): LOW QUALITY PROTEIN: tripartite motif-containing protein 5 [K10648; EC 2.3.2.27]
* BST2 (108534242): bone marrow stromal antigen 2 [K06731]
* TNFRSF1A (108536511): tumor necrosis factor receptor superfamily member 1A [K03158]
* RIPK1 (108514229): LOW QUALITY PROTEIN: receptor-interacting serine/threonine-protein kinase 1 [K02861; EC 2.7.11.1]
* TRADD (108515408): tumor necrosis factor receptor type 1-associated DEATH domain protein isoform X1 [K03171]
* TRAF5 (108515877): TNF receptor-associated factor 5 [K09849]
* TRAF2 (108542901): TNF receptor-associated factor 2 isoform X1 [K03173; EC 2.3.2.27]
* MAP2K3 (108521513): dual specificity mitogen-activated protein kinase kinase 3 isoform X1 [K04432; EC 2.7.12.2]
* MAP2K6 (108523215): dual specificity mitogen-activated protein kinase kinase 6 isoform X1 [K04433; EC 2.7.12.2]
* MAP2K7 (108534524): dual specificity mitogen-activated protein kinase kinase 7 isoform X1 [K04431; EC 2.7.12.2]
* FASLG (108526259): tumor necrosis factor ligand superfamily member 6 [K04389]
* FAS (108526609): tumor necrosis factor receptor superfamily member 6 isoform X1 [K04390]
* FADD (108538801): FAS-associated death domain protein [K02373]
* CASP8 (108532002): caspase-8 isoform X1 [K04398; EC 3.4.22.61]
* BID (108541711): BH3-interacting domain death agonist [K04726]
* BAX (108523624): apoptosis regulator BAX isoform X1 [K02159]
* BAK1 (108516259): bcl-2 homologous antagonist/killer [K14021]
* BCL2 (108526412): apoptosis regulator Bcl-2 isoform X1 [K02161]
* 108530087: cytochrome c [K08738]
* 108532915: cytochrome c [K08738]
* 108535521: cytochrome c [K08738]
* CYCS (108524009): cytochrome c [K08738]
* 108538827: cytochrome c [K08738]
* 108536287: cytochrome c [K08738]
* 108524923: cytochrome c [K08738]
* 108523439: cytochrome c [K08738]
* 108533297: cytochrome c [K08738]
* CASP9 (108524269): caspase-9 isoform X1 [K04399; EC 3.4.22.62]
* 108512689: LOW QUALITY PROTEIN: caspase-3-like [K02187; EC 3.4.22.56]
* CD3E (108536387): T-cell surface glycoprotein CD3 epsilon chain [K06451]
* CD3G (108536388): T-cell surface glycoprotein CD3 gamma chain [K06452]
* CD3D (108536385): T-cell surface glycoprotein CD3 delta chain [K06450]
* CD247 (108526744): T-cell surface glycoprotein CD3 zeta chain isoform X1 [K06453]
* TAP1 (108512976): antigen peptide transporter 1 [K05653; EC 7.4.2.14]
* TAP2 (108512981): antigen peptide transporter 2 [K05654; EC 7.4.2.14]
* TAPBP (108540276): tapasin isoform X1 [K08058]
* PDIA3 (108521293): protein disulfide-isomerase A3 [K08056; EC 5.3.4.1]
* CALR (108544097): calreticulin [K08057]
* 108531812: calreticulin [K08057]
* 108543093: class I histocompatibility antigen, Gogo-B*0101 alpha chain-like [K06751]
* 108543097: class I histocompatibility antigen, Gogo-B*0101 alpha chain-like isoform X1 [K06751]
* 108525667: HLA class I histocompatibility antigen, B-38 alpha chain isoform X1 [K06751]
* 108528429: mamu class I histocompatibility antigen, alpha chain F [K06751]
* 108528432: saoe class I histocompatibility antigen, C alpha chain-like isoform X1 [K06751]
* 108528436: HLA class I histocompatibility antigen, A-11 alpha chain isoform X1 [K06751]
* 108522562: popy class I histocompatibility antigen, alpha chain E isoform X1 [K06751]
* AP1B1 (108517586): LOW QUALITY PROTEIN: AP-1 complex subunit beta-1 [K12392]
* AP1G2 (108523589): AP-1 complex subunit gamma-like 2 isoform X1 [K12391]
* AP1G1 (108527464): AP-1 complex subunit gamma-1 isoform X1 [K12391]
* AP1M2 (108539975): AP-1 complex subunit mu-2 [K12393]
* AP1M1 (108543274): AP-1 complex subunit mu-1 isoform X1 [K12393]
* 108540105: AP-1 complex subunit sigma 1/2 [K12394]
* AP1S1 (108518942): AP-1 complex subunit sigma-1A [K12394]
* AP1S3 (108514204): AP-1 complex subunit sigma-3 [K12395]
* B2M (108521289): beta-2-microglobulin isoform X1 [K08055]
* ELOB (108523321): transcription elongation factor B polypeptide 2 [K03873]
* 108531561: transcription elongation factor B polypeptide 2 [K03873]
* ELOC (108515043): transcription elongation factor B polypeptide 1 isoform X1 [K03872]
* 108534614: transcription elongation factor B polypeptide 1-like [K03872]
* CUL5 (108517384): cullin-5 [K10612]
* RNF7 (108522431): RING-box protein 2 isoform X1 [K10611]
* DCAF1 (108539386): LOW QUALITY PROTEIN: protein VPRBP [K11789; EC 2.7.11.1]
* DDB1 (108533616): DNA damage-binding protein 1 [K10610]
* CUL4A (108521807): cullin-4A [K10609]
* 108522824: LOW QUALITY PROTEIN: cullin-4B-like [K10609]
* CUL4B (108534998): LOW QUALITY PROTEIN: cullin-4B [K10609]
* ATM (108517380): LOW QUALITY PROTEIN: serine-protein kinase ATM [K04728; EC 2.7.11.1]
* ATR (108535876): LOW QUALITY PROTEIN: serine/threonine-protein kinase ATR [K06640; EC 2.7.11.1]
* CHEK1 (108542336): serine/threonine-protein kinase Chk1 isoform X1 [K02216; EC 2.7.11.1]
* CDC25C (108541696): LOW QUALITY PROTEIN: M-phase inducer phosphatase 3 [K05867; EC 3.1.3.48]
* WEE1 (108541788): LOW QUALITY PROTEIN: wee1-like protein kinase [K06632; EC 2.7.11.1]
* WEE2 (108541546): wee1-like protein kinase 2 [K06632; EC 2.7.11.1]
* CCNB1 (108541164): G2/mitotic-specific cyclin-B1 [K05868]
* CCNB2 (108544822): G2/mitotic-specific cyclin-B2 [K21770]
* CCNB3 (108538096): G2/mitotic-specific cyclin-B3 [K21771]
* CDK1 (108517523): cyclin-dependent kinase 1 [K02087; EC 2.7.11.22, 2.7.11.23]

## Compounds on the reference map, across all species
Calcium cation; Diacylglycerol; D-myo-Inositol 1,4,5-trisphosphate; Phosphatidylinositol-3,4,5-trisphosphate; Cyclic GMP-AMP

## Related pathways
* Proteasome; MAPK signaling pathway; Calcium signaling pathway; NF-kappa B signaling pathway; Cell cycle; Protein processing in endoplasmic reticulum; Lysosome; mTOR signaling pathway; PI3K-Akt signaling pathway; Apoptosis; Antigen processing and presentation; Toll-like receptor signaling pathway; Cytosolic DNA-sensing pathway; TNF signaling pathway; Regulation of actin cytoskeleton
